DNA replication in Saccharopolyspora shandongensis

Class: Genetic information processing. Proteins placed by automatic annotation (unreviewed entries).

Member: ribonucleoside-diphosphate reductase (EC 1.17.4.1). Genes: SAMN05216215_11082 (A0A1H3U6C4), SAMN05216215_11083 (A0A1H3U6D4)
  a 2'-deoxyribonucleoside 5'-diphosphate + [thioredoxin]-disulfide + H2O = a ribonucleoside 5'-diphosphate + [thioredoxin]-dithiol [RHEA:23252]
